MapMan bin: Protein homeostasis > ubiquitin-proteasome system > N-degron pathways > Arg/N-degron pathway > N-terminal modification > Nt-asparagine amidase (NTAN)
Species: Aquilegia oxysepala
Database: MapMan bin assignment (PLAZA 5.0)
Identifier: 19.2.1.2.1.4
Parent bin: Protein homeostasis > ubiquitin-proteasome system > N-degron pathways > Arg/N-degron pathway > N-terminal modification

Genes assigned to this bin (1):
- Aqoxy1G00028
